Adenosylcobalamin biosynthesis in Paenibacillus lycopersici

Class: Cofactor biosynthesis. Proteins placed by automatic annotation (unreviewed entries).

Sub-pathway: adenosylcobalamin from cob(II)yrinate a,c-diamide
Step 2 of 7: corrinoid adenosyltransferase (EC 2.5.1.17). Genes: GXP70_16510 (A0A6C0G252), GXP70_23505 (A0A6C0G606)
  2 cob(II)alamin + reduced [electron-transfer flavoprotein] + 2 ATP = 2 adenosylcob(III)alamin + 2 triphosphate + oxidized [electron-transfer flavoprotein] + 3 H(+) [RHEA:28671]
  2 cob(II)yrinate a,c diamide + reduced [electron-transfer flavoprotein] + 2 ATP = 2 adenosylcob(III)yrinate a,c-diamide + 2 triphosphate + oxidized [electron-transfer flavoprotein] + 3 H(+) [RHEA:11528]
Step 5 of 7: adenosylcobinamide-phosphate guanylyltransferase (EC 2.7.7.62); adenosylcobinamide kinase (EC 2.7.1.156). Genes: cobU (GXP70_13055, A0A6C0FZ51)
  adenosylcob(III)inamide phosphate + GTP + H(+) = adenosylcob(III)inamide-GDP + diphosphate [RHEA:22712]
  adenosylcob(III)inamide + ATP = adenosylcob(III)inamide phosphate + ADP + H(+) [RHEA:15769]
  adenosylcob(III)inamide + GTP = adenosylcob(III)inamide phosphate + GDP + H(+) [RHEA:15765]
Step 7 of 7: adenosylcobinamide-GDP ribazoletransferase (EC 2.7.8.26). Genes: cobS (GXP70_13060, A0A6C0G059)
  alpha-ribazole + adenosylcob(III)inamide-GDP = adenosylcob(III)alamin + GMP + H(+) [RHEA:16049]
  alpha-ribazole 5'-phosphate + adenosylcob(III)inamide-GDP = adenosylcob(III)alamin 5'-phosphate + GMP + H(+) [RHEA:23560]
